Organism: Homo sapiens
Evidence: text mining, prediction, high-throughput screens or automatic expansion of pathway diagrams; not curated as such by hand

Text-mined or predicted regulation:
- IRF1 (Interferon regulatory factor 1) induces transcription of [this gene product] [ExTRI; PMID 17475848]
- Transcription factors without a cited paper, each regulates transcription of [this gene product]: AR, E2F1, HNF4A [PAZAR, DoRothEA confidence D]; BATF, BCL11A, BCL3, CEBPB, CHD2, E2F6, EBF1, EGR1, EP300, IRF4, MEF2A, MEF2C, PAX5, POU2F2, RAD21, RXRA, SMC3, SP1, SRF, STAT3, TBP, TCF12, YY1 [ENCODE-distal]; CTCF [ENCODE-distal, PAZAR, DoRothEA confidence D]; SPI1 [ARACNe-GTEx, ENCODE-distal, PAZAR, DoRothEA confidence D]

Target: TLR7
Identifier: Q9NYK1
Protein name: Toll-like receptor 7